# RNA degradation - Salinigranum rubrum
KEGG pathway srub03018
Organism: Salinigranum rubrum (Prokaryotes > Archaea > Methanobacteriota > Salinigranum)
The steps and any description are KEGG's general ones. This genome's genes are matched to them by orthology.
Class: Genetic Information Processing > Folding, sorting and degradation

The correct processing, quality control and turnover of cellular RNA molecules are critical to many aspects in the expression of genetic information. In eukaryotes, two major pathways of mRNA decay exist and both pathways are initiated by poly(A) shortening of the mRNA. In the 5' to 3' pathway, this is followed by decapping which then permits the 5' to 3' exonucleolytic degradation of transcripts. In the 3' to 5' pathway, the exosome, a large multisubunit complex, plays a key role. The exosome exists in archaeal cells, too. In bacteria, endoribonuclease E, a key enzyme involved in RNA decay and processing, organizes a protein complex called degradosome. RNase E or R interacts with the phosphate-dependent exoribonuclease polynucleotide phosphorylase, DEAD-box helicases, and additional factors in the RNA-degrading complex.

[Genes]
- C2R22_11440: phosphopyruvate hydratase [K01689; EC 4.2.1.11]
- C2R22_01660: ribonuclease R [K12573; EC 3.1.13.1]
- C2R22_12250: ribonuclease J [K12574; EC 3.1.-.-]
- C2R22_09710: molecular chaperone DnaK [K04043]
- ppk1 (C2R22_10220): polyphosphate kinase 1 [K00937; EC 2.7.4.1]
- ppk1 (C2R22_16005): polyphosphate kinase 1 [K00937; EC 2.7.4.1]
